Tyrosine metabolism in Bacteroides thetaiotaomicron ERR2221274
Subsystem of AGORA2 Bacteroides thetaiotaomicron ERR2221274, a genome-scale metabolic model of Bacteroides thetaiotaomicron ERR2221274, version 2.01. It holds 5 reactions and 7 genes.

1. phenylacetate-CoA ligase (hydroxyphenylacetate), EC 6.2.1.-
   4-hydroxyphenylacetate + ATP + CoA <-> AMP + 4-Hydroxyphenylacetyl-CoA + Diphosphate  (cytosol)

2. indolepyruvate ferredoxin oxidoreductase (hydroxyphenylpyvurate), EC 1.2.7.8
   3-(4-hydroxyphenyl)pyruvate + CoA + Oxidized ferredoxin + H+ <-> CO2 + Reduced ferredoxin + 4-Hydroxyphenylacetyl-CoA  (cytosol)

3. prephenate dehydrogenase, EC 1.3.1.12
   NAD+ + Prephenate -> 3-(4-hydroxyphenyl)pyruvate + CO2 + NADH  (cytosol)
   Genes: ERR2221274.contigs.RAST.CDS.4659

4. Tyrosine Transaminase, EC 2.6.1.1, 2.6.1.5, 2.6.1.57, 2.6.1.9
   2-Oxoglutarate + L-tyrosine <-> 3-(4-hydroxyphenyl)pyruvate + L-glutamate  (cytosol)
   Genes: (ERR2221274.contigs.RAST.CDS.1982 or ERR2221274.contigs.RAST.CDS.3985 or ERR2221274.contigs.RAST.CDS.3319 or ERR2221274.contigs.RAST.CDS.3821 or ERR2221274.contigs.RAST.CDS.4661) or ERR2221274.contigs.RAST.CDS.4661 or (unknown gene and ERR2221274.contigs.RAST.CDS.4265)

5. PrephenateNADP+ oxidoreductase(decarboxylating), EC 1.3.1.13
   NADP+ + Prephenate -> 3-(4-hydroxyphenyl)pyruvate + CO2 + NADPH  (cytosol)
   Genes: ERR2221274.contigs.RAST.CDS.4659